Heme O biosynthesis in Pontibacter ramchanderi

Class: Porphyrin-containing compound metabolism. Proteins placed by automatic annotation (unreviewed entries).

Sub-pathway: heme O from protoheme
Step 1 of 1: heme o synthase (EC 2.5.1.141). Genes: ctaB (BD749_1414, A0A2N3UA81)
  heme b + (2E,6E)-farnesyl diphosphate + H2O = Fe(II)-heme o + diphosphate [RHEA:28070]
